EIF5A hypusination in Polytolypa hystricis UAMH7299

Class: Protein modification. Proteins placed by automatic annotation (unreviewed entries).

Member: deoxyhypusine monooxygenase (EC 1.14.99.29). Genes: LIA1 (AJ80_01436, A0A2B7YZT4)
  [eIF5A protein]-deoxyhypusine + AH2 + O2 = [eIF5A protein]-hypusine + A + H2O [RHEA:14101]
